# Protein homeostasis > autophagy > nucleation complexes > regulatory component VPS30/ATG6

Organism: Trochodendron aralioides
Source: MapMan bin assignment (PLAZA 5.0)

Genes assigned to this bin (1):
- TAR374G0734

Identifier: 19.3.2.2
Parent bin: Protein homeostasis > autophagy > nucleation complexes
